Lycopene biosynthesis in Planktothrix rubescens CCAP 1459/22

Class: Carotenoid biosynthesis. Proteins placed by automatic annotation (unreviewed entries).

Member: 9,9'-di-cis-zeta-carotene desaturase (EC 1.3.5.6). Genes: crtQ (PLAN_20011, A0A6J7ZJK4)
  9,9'-di-cis-zeta-carotene + 2 a quinone = 7,7',9,9'-tetra-cis-lycopene + 2 a quinol [RHEA:30955]
Other members. Genes: pds (PLAN_70215, A0A6J7ZUI9)
